Organism: Saccharum spontaneum

Inferred computationally, by protein orthology, from the curated rice pathway; names of forms and residue numbers follow that pathway's proteins.

Steps (the source gives no order):

Step 1. Formation of Beta-alanine from ureidopropionate
Reaction: H2O + UPROP -> NH3 + CO2 + b-Ala
Takes place in: cytosol
Enzyme or catalyst: Homologues of Beta-ureidopropionase, beta-ureidopropionase activity (EC 3.5.1.6)
Where:
  UPROP = N-carbamoyl-beta-alaninate
  b-Ala = beta-alanine zwitterion
  Homologues of Beta-ureidopropionase = any of Sspon.02G0007510-3D, Sspon.02G0035740-2C, Sspon.02G0007510-2B

Step 2. Conversion of uracil to dihydrouracil
Reaction: NADPH + Ura -> 5,6-Dihydrouracil + NADP+
Takes place in: plastid stroma
Enzyme or catalyst: Homologues of dihydropyrimidine dehydrogenase, dihydropyrimidine dehydrogenase (NADP+) activity (EC 1.3.1.2)
Where:
  Ura = uracil
  Homologues of dihydropyrimidine dehydrogenase = any of Sspon.04G0003970-1P, Sspon.04G0003970-4D, Sspon.04G0003970-1A, Sspon.04G0003970-3C, Sspon.04G0003970-2B

Participating genes (8): Sspon.02G0007510-2B, Sspon.02G0007510-3D, Sspon.02G0035740-2C, Sspon.04G0003970-1A, Sspon.04G0003970-1P, Sspon.04G0003970-2B, Sspon.04G0003970-3C, Sspon.04G0003970-4D

Name of the pathway: Beta-alanine biosynthesis III
Plant Reactome R-SSP-1119297; GO: beta-alanine biosynthetic process (GO:0019483)

Parent pathway: Amino acid biosynthesis